# Gorai.005G211900 targets

Organism: Gossypium raimondii
Source: PlantRegMap
Method: promoter scan with the factor's binding motif, no further support

Genes with the motif in their promoter (1720):
Gorai.001G003200, Gorai.001G003500, Gorai.001G010800, Gorai.001G011400, Gorai.001G020100, Gorai.001G022900, Gorai.001G024100, Gorai.001G024300, Gorai.001G024600, Gorai.001G029800, Gorai.001G032600, Gorai.001G035300, Gorai.001G036800, Gorai.001G037200, Gorai.001G043300, Gorai.001G044300, Gorai.001G050400, Gorai.001G054400, Gorai.001G056700, Gorai.001G062400, Gorai.001G067400, Gorai.001G072200, Gorai.001G080800, Gorai.001G081700, Gorai.001G082500,
Gorai.001G089400, Gorai.001G093100, Gorai.001G104800, Gorai.001G110000, Gorai.001G111600, Gorai.001G115400, Gorai.001G120400, Gorai.001G128000, Gorai.001G129500, Gorai.001G130800, Gorai.001G133900, Gorai.001G134100, Gorai.001G135200, Gorai.001G135700, Gorai.001G137900, Gorai.001G140800, Gorai.001G142400, Gorai.001G143700, Gorai.001G145500, Gorai.001G147200, Gorai.001G148700, Gorai.001G150800, Gorai.001G151000, Gorai.001G151700, Gorai.001G156600,
Gorai.001G157000, Gorai.001G158500, Gorai.001G158700, Gorai.001G159100, Gorai.001G162000, Gorai.001G163600, Gorai.001G164200, Gorai.001G165500, Gorai.001G165800, Gorai.001G166100, Gorai.001G166800, Gorai.001G167300, Gorai.001G167500, Gorai.001G168800, Gorai.001G169200, Gorai.001G169300, Gorai.001G169400, Gorai.001G170000, Gorai.001G170100, Gorai.001G170700, Gorai.001G171300, Gorai.001G171700, Gorai.001G172100, Gorai.001G178400, Gorai.001G180100,
Gorai.001G180600, Gorai.001G181400, Gorai.001G183000, Gorai.001G185100, Gorai.001G185500, Gorai.001G186500, Gorai.001G187900, Gorai.001G188500, Gorai.001G191500, Gorai.001G193600, Gorai.001G194800, Gorai.001G197300, Gorai.001G197900, Gorai.001G199800, Gorai.001G205000, Gorai.001G210000, Gorai.001G214900, Gorai.001G219500, Gorai.001G220200, Gorai.001G222400, Gorai.001G223300, Gorai.001G225400, Gorai.001G225500, Gorai.001G228200, Gorai.001G229900,
Gorai.001G233300, Gorai.001G240000, Gorai.001G242800, Gorai.001G243400, Gorai.001G244300, Gorai.001G251900, Gorai.001G255400, Gorai.001G258700, Gorai.001G260700, Gorai.001G262500, Gorai.001G264700, Gorai.001G264900, Gorai.001G265800, Gorai.001G268500, Gorai.001G270300, Gorai.001G270400, Gorai.001G270800, Gorai.001G271000, Gorai.001G273300, Gorai.001G274500, Gorai.001G276600, Gorai.001G276700, Gorai.001G276800, Gorai.002G001900, Gorai.002G003000,
Gorai.002G006500, Gorai.002G008500, Gorai.002G011800, Gorai.002G017400, Gorai.002G018000, Gorai.002G020800, Gorai.002G023400, Gorai.002G039300, Gorai.002G044400, Gorai.002G047500, Gorai.002G052200, Gorai.002G055600, Gorai.002G057200, Gorai.002G057500, Gorai.002G057600, Gorai.002G059600, Gorai.002G059900, Gorai.002G062700, Gorai.002G062800, Gorai.002G066400, Gorai.002G067100, Gorai.002G067600, Gorai.002G068700, Gorai.002G072300, Gorai.002G072600,
Gorai.002G073700, Gorai.002G073800, Gorai.002G074000, Gorai.002G075800, Gorai.002G078300, Gorai.002G081100, Gorai.002G081800, Gorai.002G086200, Gorai.002G086500, Gorai.002G086800, Gorai.002G088500, Gorai.002G090200, Gorai.002G090700, Gorai.002G091100, Gorai.002G091600, Gorai.002G092000, Gorai.002G093700, Gorai.002G093800, Gorai.002G095100, Gorai.002G098500, Gorai.002G101100, Gorai.002G101500, Gorai.002G103800, Gorai.002G109900, Gorai.002G112500,
Gorai.002G113500, Gorai.002G117300, Gorai.002G117900, Gorai.002G119600, Gorai.002G122200, Gorai.002G122800, Gorai.002G126300, Gorai.002G126500, Gorai.002G130600, Gorai.002G134000, Gorai.002G135000, Gorai.002G136200, Gorai.002G137400, Gorai.002G138400, Gorai.002G142400, Gorai.002G143400, Gorai.002G144700, Gorai.002G146100, Gorai.002G148000, Gorai.002G148200, Gorai.002G149400, Gorai.002G150500, Gorai.002G151500, Gorai.002G152900, Gorai.002G153500,
Gorai.002G155000, Gorai.002G157000, Gorai.002G158400, Gorai.002G160700, Gorai.002G163100, Gorai.002G170200, Gorai.002G171100, Gorai.002G171600, Gorai.002G174800, Gorai.002G176500, Gorai.002G180400, Gorai.002G186200, Gorai.002G186300, Gorai.002G187400, Gorai.002G187700, Gorai.002G189400, Gorai.002G191700, Gorai.002G195000, Gorai.002G195100, Gorai.002G198900, Gorai.002G203700, Gorai.002G207800, Gorai.002G208200, Gorai.002G208900, Gorai.002G210300,
Gorai.002G210500, Gorai.002G214100, Gorai.002G215300, Gorai.002G215500, Gorai.002G218400, Gorai.002G219800, Gorai.002G226000, Gorai.002G227000, Gorai.002G228500, Gorai.002G229300, Gorai.002G229500, Gorai.002G234900, Gorai.002G240500, Gorai.002G242600, Gorai.002G253000, Gorai.002G257300, Gorai.002G266700, Gorai.002G267000, Gorai.002G267900, Gorai.003G002500, Gorai.003G002700, Gorai.003G003500, Gorai.003G006500, Gorai.003G009200, Gorai.003G017300,
Gorai.003G032100, Gorai.003G034100, Gorai.003G035200, Gorai.003G038300, Gorai.003G041100, Gorai.003G042000, Gorai.003G044700, Gorai.003G045300, Gorai.003G049300, Gorai.003G053000, Gorai.003G054600, Gorai.003G058500, Gorai.003G059500, Gorai.003G060900, Gorai.003G061200, Gorai.003G061800, Gorai.003G064700, Gorai.003G064800, Gorai.003G065300, Gorai.003G066500, Gorai.003G071500, Gorai.003G071800, Gorai.003G074100, Gorai.003G074700, Gorai.003G076900,
Gorai.003G082600, Gorai.003G085600, Gorai.003G087700, Gorai.003G091100, Gorai.003G093000, Gorai.003G093100, Gorai.003G094000, Gorai.003G099400, Gorai.003G100000, Gorai.003G100500, Gorai.003G102200, Gorai.003G104100, Gorai.003G108100, Gorai.003G109600, Gorai.003G109800, Gorai.003G111100, Gorai.003G111500, Gorai.003G121600, Gorai.003G121700, Gorai.003G121900, Gorai.003G125400, Gorai.003G126700, Gorai.003G127300, Gorai.003G130500, Gorai.003G131000,
Gorai.003G137300, Gorai.003G143900, Gorai.003G144600, Gorai.003G145700, Gorai.003G148900, Gorai.003G155200, Gorai.003G156500, Gorai.003G156700, Gorai.003G156900, Gorai.003G159000, Gorai.003G159300, Gorai.003G160600, Gorai.003G162800, Gorai.003G164800, Gorai.003G165500, Gorai.003G167700, Gorai.003G171300, Gorai.003G175300, Gorai.003G177400, Gorai.003G177500, Gorai.003G179000, Gorai.003G180600, Gorai.003G181800, Gorai.003G186600, Gorai.004G006400,
Gorai.004G007300, Gorai.004G013200, Gorai.004G017500, Gorai.004G018000, Gorai.004G018100, Gorai.004G024600, Gorai.004G024700, Gorai.004G026900, Gorai.004G033900, Gorai.004G034600, Gorai.004G034700, Gorai.004G037600, Gorai.004G039200, Gorai.004G041300, Gorai.004G044900, Gorai.004G049100, Gorai.004G053300, Gorai.004G053700, Gorai.004G053800, Gorai.004G053900, Gorai.004G063800, Gorai.004G063900, Gorai.004G070200, Gorai.004G073500, Gorai.004G073900,
Gorai.004G075700, Gorai.004G076900, Gorai.004G077200, Gorai.004G078500, Gorai.004G078700, Gorai.004G081500, Gorai.004G083000, Gorai.004G084400, Gorai.004G087600, Gorai.004G087700, Gorai.004G092200, Gorai.004G092600, Gorai.004G096700, Gorai.004G097000, Gorai.004G099500, Gorai.004G106700, Gorai.004G106800, Gorai.004G108000, Gorai.004G108900, Gorai.004G109300, Gorai.004G110200, Gorai.004G110600, Gorai.004G115300, Gorai.004G115500, Gorai.004G115700,
Gorai.004G118100, Gorai.004G119600, Gorai.004G120700, Gorai.004G121800, Gorai.004G122300, Gorai.004G126900, Gorai.004G127300, Gorai.004G128500, Gorai.004G128700, Gorai.004G129200, Gorai.004G130900, Gorai.004G135100, Gorai.004G137000, Gorai.004G138700, Gorai.004G146900, Gorai.004G147300, Gorai.004G147700, Gorai.004G148600, Gorai.004G149000, Gorai.004G151400, Gorai.004G153000, Gorai.004G153100, Gorai.004G153500, Gorai.004G154600, Gorai.004G155700,
Gorai.004G160100, Gorai.004G160700, Gorai.004G162800, Gorai.004G163600, Gorai.004G167800, Gorai.004G168800, Gorai.004G169000, Gorai.004G172400, Gorai.004G172600, Gorai.004G172900, Gorai.004G173500, Gorai.004G173600, Gorai.004G178100, Gorai.004G178500, Gorai.004G179600, Gorai.004G180000, Gorai.004G180400, Gorai.004G182400, Gorai.004G182500, Gorai.004G182700, Gorai.004G183900, Gorai.004G184900, Gorai.004G190700, Gorai.004G195400, Gorai.004G198900,
Gorai.004G201300, Gorai.004G201600, Gorai.004G204600, Gorai.004G206200, Gorai.004G206900, Gorai.004G209200, Gorai.004G209300, Gorai.004G210300, Gorai.004G210700, Gorai.004G211700, Gorai.004G214100, Gorai.004G214300, Gorai.004G218300, Gorai.004G219200, Gorai.004G219300, Gorai.004G219400, Gorai.004G222400, Gorai.004G223900, Gorai.004G236500, Gorai.004G236900, Gorai.004G238000, Gorai.004G239200, Gorai.004G242900, Gorai.004G244100, Gorai.004G245400,
Gorai.004G246700, Gorai.004G246800, Gorai.004G246900, Gorai.004G252000, Gorai.004G256200, Gorai.004G274000, Gorai.004G278400, Gorai.004G280800, Gorai.004G286800, Gorai.004G287200, Gorai.004G288300, Gorai.004G288600, Gorai.005G001900, Gorai.005G002000, Gorai.005G004700, Gorai.005G005700, Gorai.005G007000, Gorai.005G013000, Gorai.005G013300, Gorai.005G015000, Gorai.005G017500, Gorai.005G019300, Gorai.005G020700, Gorai.005G021500, Gorai.005G030500,
Gorai.005G033900, Gorai.005G034200, Gorai.005G034500, Gorai.005G035200, Gorai.005G042800, Gorai.005G045300, Gorai.005G045700, Gorai.005G053400, Gorai.005G053900, Gorai.005G058800, Gorai.005G059200, Gorai.005G061300, Gorai.005G067800, Gorai.005G069400, Gorai.005G069900, Gorai.005G070700, Gorai.005G071600, Gorai.005G072200, Gorai.005G072300, Gorai.005G073200, Gorai.005G077500, Gorai.005G078100, Gorai.005G078400, Gorai.005G084400, Gorai.005G084600,
Gorai.005G092300, Gorai.005G094600, Gorai.005G095000, Gorai.005G095400, Gorai.005G096600, Gorai.005G100500, Gorai.005G108400, Gorai.005G108500, Gorai.005G109500, Gorai.005G116500, Gorai.005G116800, Gorai.005G120300, Gorai.005G127900, Gorai.005G129500, Gorai.005G130100, Gorai.005G130600, Gorai.005G132100, Gorai.005G132200, Gorai.005G138100, Gorai.005G138900, Gorai.005G140300, Gorai.005G140700, Gorai.005G141900, Gorai.005G143500, Gorai.005G144500,
Gorai.005G145300, Gorai.005G148300, Gorai.005G152400, Gorai.005G156400, Gorai.005G156900, Gorai.005G157500, Gorai.005G157600, Gorai.005G162900, Gorai.005G167800, Gorai.005G170600, Gorai.005G175700, Gorai.005G177300, Gorai.005G178000, Gorai.005G178300, Gorai.005G180000, Gorai.005G184100, Gorai.005G186300, Gorai.005G192600, Gorai.005G193000, Gorai.005G196700, Gorai.005G198800, Gorai.005G205800, Gorai.005G208200, Gorai.005G214100, Gorai.005G215300,
Gorai.005G217400, Gorai.005G217800, Gorai.005G218200, Gorai.005G219300, Gorai.005G219400, Gorai.005G221000, Gorai.005G222900, Gorai.005G225000, Gorai.005G225200, Gorai.005G227800, Gorai.005G229500, Gorai.005G230200, Gorai.005G232700, Gorai.005G233700, Gorai.005G234200, Gorai.005G234800, Gorai.005G237300, Gorai.005G239100, Gorai.005G239200, Gorai.005G240900, Gorai.005G243000, Gorai.005G245600, Gorai.005G250800, Gorai.005G251500, Gorai.005G255000,
Gorai.005G257800, Gorai.005G258700, Gorai.005G260100, Gorai.005G262500, Gorai.005G262600, Gorai.005G264800, Gorai.005G266300, Gorai.006G002300, Gorai.006G008800, Gorai.006G016100, Gorai.006G017000, Gorai.006G028700, Gorai.006G029000, Gorai.006G030400, Gorai.006G030700, Gorai.006G031300, Gorai.006G031400, Gorai.006G034800, Gorai.006G035600, Gorai.006G036300, Gorai.006G038700, Gorai.006G039600, Gorai.006G040200, Gorai.006G040600, Gorai.006G041500,
Gorai.006G041700, Gorai.006G042900, Gorai.006G044700, Gorai.006G045500, Gorai.006G046400, Gorai.006G047000, Gorai.006G051300, Gorai.006G052600, Gorai.006G054000, Gorai.006G054100, Gorai.006G054800, Gorai.006G056400, Gorai.006G056600, Gorai.006G057700, Gorai.006G058000, Gorai.006G058500, Gorai.006G061300, Gorai.006G061900, Gorai.006G062700, Gorai.006G067600, Gorai.006G069300, Gorai.006G069400, Gorai.006G069900, Gorai.006G071400, Gorai.006G075300,
Gorai.006G075500, Gorai.006G079300, Gorai.006G080600, Gorai.006G081000, Gorai.006G082600, Gorai.006G082900, Gorai.006G087500, Gorai.006G088000, Gorai.006G089000, Gorai.006G090400, Gorai.006G097800, Gorai.006G102300, Gorai.006G102700, Gorai.006G102900, Gorai.006G105200, Gorai.006G105300, Gorai.006G105400, Gorai.006G106600, Gorai.006G107900, Gorai.006G111600, Gorai.006G111800, Gorai.006G111900, Gorai.006G112500, Gorai.006G125300, Gorai.006G125900,
Gorai.006G127100, Gorai.006G131600, Gorai.006G131900, Gorai.006G132400, Gorai.006G134000, Gorai.006G137700, Gorai.006G138600, Gorai.006G141200, Gorai.006G147700, Gorai.006G149900, Gorai.006G150200, Gorai.006G155600, Gorai.006G155800, Gorai.006G156900, Gorai.006G158300, Gorai.006G158400, Gorai.006G159900, Gorai.006G161400, Gorai.006G162400, Gorai.006G163300, Gorai.006G163700, Gorai.006G166600, Gorai.006G167000, Gorai.006G169000, Gorai.006G169100,
Gorai.006G169300, Gorai.006G172500, Gorai.006G174100, Gorai.006G175500, Gorai.006G176600, Gorai.006G178800, Gorai.006G179200, Gorai.006G179300, Gorai.006G182700, Gorai.006G190900, Gorai.006G191900, Gorai.006G192900, Gorai.006G196100, Gorai.006G198500, Gorai.006G199700, Gorai.006G200300, Gorai.006G207800, Gorai.006G212600, Gorai.006G213200, Gorai.006G213300, Gorai.006G221000, Gorai.006G226800, Gorai.006G232900, Gorai.006G233300, Gorai.006G234700,
Gorai.006G241800, Gorai.006G243000, Gorai.006G247100, Gorai.006G247800, Gorai.006G250500, Gorai.006G250600, Gorai.006G250800, Gorai.006G253500, Gorai.006G257200, Gorai.006G257800, Gorai.006G258800, Gorai.006G260800, Gorai.006G264000, Gorai.006G264100, Gorai.006G264800, Gorai.006G266300, Gorai.006G268000, Gorai.006G269800, Gorai.006G272200, Gorai.007G007100, Gorai.007G009200, Gorai.007G017100, Gorai.007G029100, Gorai.007G031300, Gorai.007G032600,
Gorai.007G033900, Gorai.007G036800, Gorai.007G039200, Gorai.007G039800, Gorai.007G044600, Gorai.007G047700, Gorai.007G048100, Gorai.007G048800, Gorai.007G051200, Gorai.007G052700, Gorai.007G053700, Gorai.007G054700, Gorai.007G055900, Gorai.007G056900, Gorai.007G057800, Gorai.007G059700, Gorai.007G063200, Gorai.007G064300, Gorai.007G068000, Gorai.007G068600, Gorai.007G068800, Gorai.007G069100, Gorai.007G069800, Gorai.007G078000, Gorai.007G079000,
Gorai.007G082000, Gorai.007G084300, Gorai.007G084600, Gorai.007G085300, Gorai.007G085400, Gorai.007G088300, Gorai.007G088400, Gorai.007G089900, Gorai.007G091300, Gorai.007G091400, Gorai.007G091900, Gorai.007G092400, Gorai.007G094200, Gorai.007G095300, Gorai.007G095400, Gorai.007G096200, Gorai.007G096300, Gorai.007G096900, Gorai.007G098600, Gorai.007G106100, Gorai.007G106800, Gorai.007G107500, Gorai.007G110300, Gorai.007G111000, Gorai.007G111800,
Gorai.007G112100, Gorai.007G112500, Gorai.007G113900, Gorai.007G114500, Gorai.007G114800, Gorai.007G118300, Gorai.007G122300, Gorai.007G123800, Gorai.007G124700, Gorai.007G125700, Gorai.007G128300, Gorai.007G128800, Gorai.007G129600, Gorai.007G131500, Gorai.007G132700, Gorai.007G139400, Gorai.007G139900, Gorai.007G142700, Gorai.007G146800, Gorai.007G148500, Gorai.007G150900, Gorai.007G151000, Gorai.007G151200, Gorai.007G155100, Gorai.007G157900,
Gorai.007G158100, Gorai.007G158900, Gorai.007G160300, Gorai.007G160500, Gorai.007G161500, Gorai.007G163400, Gorai.007G164100, Gorai.007G164600, Gorai.007G165800, Gorai.007G170300, Gorai.007G170700, Gorai.007G174500, Gorai.007G181500, Gorai.007G181800, Gorai.007G182000, Gorai.007G182200, Gorai.007G184100, Gorai.007G187900, Gorai.007G189800, Gorai.007G190900, Gorai.007G191400, Gorai.007G196500, Gorai.007G200600, Gorai.007G201000, Gorai.007G202200,
Gorai.007G202900, Gorai.007G204400, Gorai.007G206300, Gorai.007G209000, Gorai.007G210300, Gorai.007G210800, Gorai.007G213400, Gorai.007G214800, Gorai.007G216200, Gorai.007G216300, Gorai.007G219200, Gorai.007G219500, Gorai.007G220200, Gorai.007G224600, Gorai.007G227500, Gorai.007G233400, Gorai.007G233500, Gorai.007G240600, Gorai.007G243000, Gorai.007G243300, Gorai.007G244500, Gorai.007G247200, Gorai.007G247300, Gorai.007G247500, Gorai.007G248600,
Gorai.007G251500, Gorai.007G260000, Gorai.007G260300, Gorai.007G261000, Gorai.007G262000, Gorai.007G262200, Gorai.007G263500, Gorai.007G263600, Gorai.007G268800, Gorai.007G284600, Gorai.007G288600, Gorai.007G289000, Gorai.007G289100, Gorai.007G291400, Gorai.007G293200, Gorai.007G293500, Gorai.007G296300, Gorai.007G302200, Gorai.007G303900, Gorai.007G307000, Gorai.007G316700, Gorai.007G319000, Gorai.007G322000, Gorai.007G328700, Gorai.007G329200,
Gorai.007G335200, Gorai.007G337900, Gorai.007G338600, Gorai.007G341500, Gorai.007G343700, Gorai.007G346900, Gorai.007G350700, Gorai.007G352400, Gorai.007G359000, Gorai.007G359300, Gorai.007G364700, Gorai.007G371400, Gorai.007G373800, Gorai.007G377800, Gorai.008G001300, Gorai.008G002800, Gorai.008G003800, Gorai.008G005400, Gorai.008G007200, Gorai.008G010100, Gorai.008G011900, Gorai.008G014600, Gorai.008G020900, Gorai.008G021100, Gorai.008G021300,
Gorai.008G022200, Gorai.008G022800, Gorai.008G024000, Gorai.008G024500, Gorai.008G025400, Gorai.008G028400, Gorai.008G028800, Gorai.008G028900, Gorai.008G029100, Gorai.008G029800, Gorai.008G033700, Gorai.008G034500, Gorai.008G035300, Gorai.008G037200, Gorai.008G038800, Gorai.008G048900, Gorai.008G049200, Gorai.008G049700, Gorai.008G050900, Gorai.008G051200, Gorai.008G053500, Gorai.008G054200, Gorai.008G059900, Gorai.008G062900, Gorai.008G064700,
Gorai.008G065300, Gorai.008G066700, Gorai.008G074300, Gorai.008G076500, Gorai.008G079100, Gorai.008G079800, Gorai.008G079900, Gorai.008G080100, Gorai.008G081300, Gorai.008G082600, Gorai.008G083100, Gorai.008G084500, Gorai.008G085200, Gorai.008G088100, Gorai.008G089600, Gorai.008G090400, Gorai.008G094200, Gorai.008G098600, Gorai.008G101000, Gorai.008G101300, Gorai.008G101700, Gorai.008G103400, Gorai.008G104500, Gorai.008G104600, Gorai.008G107800,
Gorai.008G107900, Gorai.008G108900, Gorai.008G109200, Gorai.008G109300, Gorai.008G111500, Gorai.008G112400, Gorai.008G115600, Gorai.008G121100, Gorai.008G121200, Gorai.008G125700, Gorai.008G127900, Gorai.008G128900, Gorai.008G129500, Gorai.008G132300, Gorai.008G132700, Gorai.008G133600, Gorai.008G142900, Gorai.008G144100, Gorai.008G145400, Gorai.008G147800, Gorai.008G148200, Gorai.008G148800, Gorai.008G154100, Gorai.008G160000, Gorai.008G165400,
Gorai.008G169700, Gorai.008G175300, Gorai.008G176400, Gorai.008G176800, Gorai.008G177600, Gorai.008G178300, Gorai.008G179000, Gorai.008G182300, Gorai.008G183100, Gorai.008G184000, Gorai.008G185900, Gorai.008G186200, Gorai.008G188200, Gorai.008G191200, Gorai.008G191600, Gorai.008G195500, Gorai.008G198000, Gorai.008G199800, Gorai.008G203900, Gorai.008G207600, Gorai.008G214900, Gorai.008G216500, Gorai.008G216700, Gorai.008G219500, Gorai.008G219600,
Gorai.008G220800, Gorai.008G221900, Gorai.008G223200, Gorai.008G223300, Gorai.008G224200, Gorai.008G226700, Gorai.008G227700, Gorai.008G227800, Gorai.008G228000, Gorai.008G228900, Gorai.008G233700, Gorai.008G236100, Gorai.008G237300, Gorai.008G239000, Gorai.008G240700, Gorai.008G240900, Gorai.008G245300, Gorai.008G248200, Gorai.008G250200, Gorai.008G252200, Gorai.008G258400, Gorai.008G262400, Gorai.008G262500, Gorai.008G265100, Gorai.008G265400,
Gorai.008G266800, Gorai.008G269600, Gorai.008G269800, Gorai.008G270500, Gorai.008G271300, Gorai.008G272500, Gorai.008G275600, Gorai.008G286300, Gorai.008G286400, Gorai.008G295600, Gorai.008G297800, Gorai.008G298400, Gorai.009G002200, Gorai.009G003700, Gorai.009G007100, Gorai.009G008300, Gorai.009G010800, Gorai.009G014200, Gorai.009G015100, Gorai.009G016000, Gorai.009G016200, Gorai.009G020400, Gorai.009G021100, Gorai.009G021800, Gorai.009G022200,
Gorai.009G022800, Gorai.009G025100, Gorai.009G025900, Gorai.009G028900, Gorai.009G030000, Gorai.009G034800, Gorai.009G034900, Gorai.009G036500, Gorai.009G037100, Gorai.009G037800, Gorai.009G037900, Gorai.009G039500, Gorai.009G041500, Gorai.009G042700, Gorai.009G044000, Gorai.009G047100, Gorai.009G050100, Gorai.009G052900, Gorai.009G053100, Gorai.009G056800, Gorai.009G057100, Gorai.009G057300, Gorai.009G059700, Gorai.009G060200, Gorai.009G060600,
Gorai.009G061500, Gorai.009G061800, Gorai.009G064000, Gorai.009G064500, Gorai.009G065800, Gorai.009G066100, Gorai.009G068100, Gorai.009G068900, Gorai.009G072200, Gorai.009G073700, Gorai.009G074000, Gorai.009G074400, Gorai.009G075100, Gorai.009G075200, Gorai.009G079300, Gorai.009G079400, Gorai.009G082100, Gorai.009G083700, Gorai.009G086500, Gorai.009G091600, Gorai.009G092400, Gorai.009G093700, Gorai.009G094000, Gorai.009G094900, Gorai.009G100500,
Gorai.009G101400, Gorai.009G103900, Gorai.009G107900, Gorai.009G108600, Gorai.009G109100, Gorai.009G109400, Gorai.009G109500, Gorai.009G110300, Gorai.009G117700, Gorai.009G117900, Gorai.009G119200, Gorai.009G122400, Gorai.009G123000, Gorai.009G123800, Gorai.009G123900, Gorai.009G124200, Gorai.009G125400, Gorai.009G126400, Gorai.009G127900, Gorai.009G128000, Gorai.009G128200, Gorai.009G128300, Gorai.009G129500, Gorai.009G130200, Gorai.009G131500,
Gorai.009G132600, Gorai.009G136500, Gorai.009G138600, Gorai.009G142200, Gorai.009G146200, Gorai.009G150800, Gorai.009G152700, Gorai.009G157000, Gorai.009G160300, Gorai.009G161800, Gorai.009G162400, Gorai.009G162500, Gorai.009G163000, Gorai.009G165200, Gorai.009G167500, Gorai.009G169300, Gorai.009G169500, Gorai.009G170100, Gorai.009G170700, Gorai.009G170900, Gorai.009G171500, Gorai.009G172000, Gorai.009G172300, Gorai.009G174500, Gorai.009G174800,
Gorai.009G177900, Gorai.009G181100, Gorai.009G183500, Gorai.009G184100, Gorai.009G192800, Gorai.009G193400, Gorai.009G193600, Gorai.009G195000, Gorai.009G196400, Gorai.009G197500, Gorai.009G198300, Gorai.009G198500, Gorai.009G199100, Gorai.009G199300, Gorai.009G201300, Gorai.009G203900, Gorai.009G204300, Gorai.009G204600, Gorai.009G207900, Gorai.009G211100, Gorai.009G214800, Gorai.009G224400, Gorai.009G225100, Gorai.009G225600, Gorai.009G227600,
Gorai.009G229400, Gorai.009G230700, Gorai.009G231400, Gorai.009G231600, Gorai.009G233600, Gorai.009G235200, Gorai.009G238900, Gorai.009G239200, Gorai.009G239900, Gorai.009G242400, Gorai.009G246300, Gorai.009G248300, Gorai.009G251900, Gorai.009G252600, Gorai.009G255100, Gorai.009G258000, Gorai.009G258100, Gorai.009G258200, Gorai.009G258400, Gorai.009G261700, Gorai.009G266600, Gorai.009G268300, Gorai.009G270200, Gorai.009G271000, Gorai.009G271100,
Gorai.009G276100, Gorai.009G278500, Gorai.009G279700, Gorai.009G282100, Gorai.009G288200, Gorai.009G288400, Gorai.009G293500, Gorai.009G294400, Gorai.009G295000, Gorai.009G296300, Gorai.009G303000, Gorai.009G305000, Gorai.009G306500, Gorai.009G306600, Gorai.009G307500, Gorai.009G308800, Gorai.009G309200, Gorai.009G315000, Gorai.009G317700, Gorai.009G318200, Gorai.009G318400, Gorai.009G321000, Gorai.009G322300, Gorai.009G322600, Gorai.009G324300,
Gorai.009G326800, Gorai.009G330400, Gorai.009G335900, Gorai.009G338600, Gorai.009G339000, Gorai.009G341800, Gorai.009G341900, Gorai.009G344000, Gorai.009G348100, Gorai.009G348300, Gorai.009G351300, Gorai.009G352700, Gorai.009G366700, Gorai.009G367900, Gorai.009G371500, Gorai.009G375700, Gorai.009G382200, Gorai.009G382700, Gorai.009G385200, Gorai.009G388400, Gorai.009G389300, Gorai.009G395300, Gorai.009G397000, Gorai.009G397600, Gorai.009G405400,
Gorai.009G405700, Gorai.009G405900, Gorai.009G406400, Gorai.009G406600, Gorai.009G409500, Gorai.009G411100, Gorai.009G411500, Gorai.009G413900, Gorai.009G416200, Gorai.009G417200, Gorai.009G417600, Gorai.009G417900, Gorai.009G418100, Gorai.009G421400, Gorai.009G424300, Gorai.009G427400, Gorai.009G428300, Gorai.009G428600, Gorai.009G433600, Gorai.009G433900, Gorai.009G434500, Gorai.009G434600, Gorai.009G434700, Gorai.009G440500, Gorai.009G442200,
Gorai.009G450100, Gorai.009G450600, Gorai.010G002000, Gorai.010G008200, Gorai.010G013100, Gorai.010G018200, Gorai.010G020000, Gorai.010G022100, Gorai.010G024700, Gorai.010G026900, Gorai.010G031800, Gorai.010G033300, Gorai.010G033700, Gorai.010G035900, Gorai.010G036100, Gorai.010G043300, Gorai.010G043500, Gorai.010G045200, Gorai.010G048300, Gorai.010G050800, Gorai.010G051100, Gorai.010G052300, Gorai.010G053200, Gorai.010G053400, Gorai.010G056000,
Gorai.010G056700, Gorai.010G059600, Gorai.010G060500, Gorai.010G061900, Gorai.010G062000, Gorai.010G068600, Gorai.010G070500, Gorai.010G070900, Gorai.010G071700, Gorai.010G072000, Gorai.010G073500, Gorai.010G074100, Gorai.010G075500, Gorai.010G076100, Gorai.010G076300, Gorai.010G076700, Gorai.010G077100, Gorai.010G077200, Gorai.010G081400, Gorai.010G086200, Gorai.010G086300, Gorai.010G087400, Gorai.010G088000, Gorai.010G090800, Gorai.010G091700,
Gorai.010G091800, Gorai.010G092500, Gorai.010G094200, Gorai.010G094700, Gorai.010G095300, Gorai.010G097100, Gorai.010G100800, Gorai.010G101000, Gorai.010G103000, Gorai.010G105900, Gorai.010G107000, Gorai.010G107500, Gorai.010G111000, Gorai.010G111500, Gorai.010G112700, Gorai.010G116300, Gorai.010G116500, Gorai.010G121500, Gorai.010G122600, Gorai.010G123000, Gorai.010G123700, Gorai.010G124800, Gorai.010G127200, Gorai.010G127300, Gorai.010G127400,
Gorai.010G134400, Gorai.010G134500, Gorai.010G135800, Gorai.010G142200, Gorai.010G144900, Gorai.010G150800, Gorai.010G151400, Gorai.010G152000, Gorai.010G152800, Gorai.010G152900, Gorai.010G159300, Gorai.010G164000, Gorai.010G165600, Gorai.010G168400, Gorai.010G169900, Gorai.010G172300, Gorai.010G173300, Gorai.010G177900, Gorai.010G178200, Gorai.010G182400, Gorai.010G182500, Gorai.010G182900, Gorai.010G183900, Gorai.010G184200, Gorai.010G185700,
Gorai.010G187100, Gorai.010G187200, Gorai.010G189500, Gorai.010G194500, Gorai.010G195600, Gorai.010G197900, Gorai.010G199100, Gorai.010G199500, Gorai.010G202100, Gorai.010G202200, Gorai.010G203700, Gorai.010G203900, Gorai.010G214700, Gorai.010G217700, Gorai.010G229100, Gorai.010G229200, Gorai.010G231600, Gorai.010G233100, Gorai.010G233700, Gorai.010G237100, Gorai.010G241800, Gorai.010G249400, Gorai.010G252600, Gorai.011G001000, Gorai.011G005100,
Gorai.011G011100, Gorai.011G016500, Gorai.011G016600, Gorai.011G019500, Gorai.011G022100, Gorai.011G023800, Gorai.011G024000, Gorai.011G025900, Gorai.011G028000, Gorai.011G028200, Gorai.011G028300, Gorai.011G032500, Gorai.011G035200, Gorai.011G036200, Gorai.011G037000, Gorai.011G040400, Gorai.011G042000, Gorai.011G043200, Gorai.011G045300, Gorai.011G048100, Gorai.011G050200, Gorai.011G052700, Gorai.011G061900, Gorai.011G065300, Gorai.011G069500,
Gorai.011G071000, Gorai.011G071400, Gorai.011G072700, Gorai.011G076500, Gorai.011G080400, Gorai.011G081000, Gorai.011G083400, Gorai.011G084000, Gorai.011G084600, Gorai.011G089600, Gorai.011G091500, Gorai.011G092000, Gorai.011G092100, Gorai.011G092700, Gorai.011G095600, Gorai.011G095700, Gorai.011G101600, Gorai.011G106400, Gorai.011G111100, Gorai.011G113300, Gorai.011G113600, Gorai.011G116300, Gorai.011G119300, Gorai.011G119900, Gorai.011G121700,
Gorai.011G124100, Gorai.011G125800, Gorai.011G126900, Gorai.011G131100, Gorai.011G131400, Gorai.011G132000, Gorai.011G133600, Gorai.011G136100, Gorai.011G145600, Gorai.011G146800, Gorai.011G149300, Gorai.011G150300, Gorai.011G151000, Gorai.011G153100, Gorai.011G153700, Gorai.011G161000, Gorai.011G161100, Gorai.011G161400, Gorai.011G162200, Gorai.011G164700, Gorai.011G165400, Gorai.011G168000, Gorai.011G171100, Gorai.011G173400, Gorai.011G174200,
Gorai.011G180600, Gorai.011G181800, Gorai.011G182400, Gorai.011G185200, Gorai.011G185800, Gorai.011G187100, Gorai.011G187500, Gorai.011G188400, Gorai.011G188600, Gorai.011G191700, Gorai.011G192700, Gorai.011G194200, Gorai.011G199500, Gorai.011G200000, Gorai.011G201700, Gorai.011G207400, Gorai.011G209100, Gorai.011G209800, Gorai.011G213400, Gorai.011G217300, Gorai.011G220500, Gorai.011G220700, Gorai.011G222600, Gorai.011G223800, Gorai.011G225800,
Gorai.011G233100, Gorai.011G234300, Gorai.011G239900, Gorai.011G240000, Gorai.011G241800, Gorai.011G242500, Gorai.011G247400, Gorai.011G256900, Gorai.011G258500, Gorai.011G261700, Gorai.011G270600, Gorai.011G278500, Gorai.011G285600, Gorai.011G286700, Gorai.011G287200, Gorai.011G289700, Gorai.011G289900, Gorai.011G292200, Gorai.011G295500, Gorai.012G001000, Gorai.012G003300, Gorai.012G003400, Gorai.012G003500, Gorai.012G004000, Gorai.012G004400,
Gorai.012G009200, Gorai.012G014600, Gorai.012G019100, Gorai.012G021800, Gorai.012G022200, Gorai.012G023400, Gorai.012G028500, Gorai.012G032900, Gorai.012G037900, Gorai.012G041400, Gorai.012G042600, Gorai.012G046200, Gorai.012G060900, Gorai.012G061500, Gorai.012G063300, Gorai.012G065300, Gorai.012G065400, Gorai.012G068400, Gorai.012G068600, Gorai.012G072200, Gorai.012G075200, Gorai.012G087500, Gorai.012G092500, Gorai.012G092600, Gorai.012G092700,
Gorai.012G093800, Gorai.012G094800, Gorai.012G096000, Gorai.012G097400, Gorai.012G098500, Gorai.012G100700, Gorai.012G101000, Gorai.012G102600, Gorai.012G103800, Gorai.012G104000, Gorai.012G104400, Gorai.012G107500, Gorai.012G108500, Gorai.012G109000, Gorai.012G113300, Gorai.012G117300, Gorai.012G124800, Gorai.012G131900, Gorai.012G134900, Gorai.012G137200, Gorai.012G144400, Gorai.012G145100, Gorai.012G148700, Gorai.012G151000, Gorai.012G153300,
Gorai.012G155000, Gorai.012G155500, Gorai.012G156600, Gorai.012G161300, Gorai.012G163000, Gorai.012G163600, Gorai.012G168900, Gorai.012G169100, Gorai.012G172000, Gorai.012G181000, Gorai.012G186700, Gorai.012G187200, Gorai.013G000500, Gorai.013G000600, Gorai.013G018900, Gorai.013G021200, Gorai.013G022100, Gorai.013G022700, Gorai.013G022800, Gorai.013G023200, Gorai.013G027100, Gorai.013G030200, Gorai.013G031800, Gorai.013G036600, Gorai.013G036800,
Gorai.013G039700, Gorai.013G042300, Gorai.013G045000, Gorai.013G045300, Gorai.013G048400, Gorai.013G051000, Gorai.013G051300, Gorai.013G055400, Gorai.013G059900, Gorai.013G061400, Gorai.013G065300, Gorai.013G068600, Gorai.013G071200, Gorai.013G074800, Gorai.013G075600, Gorai.013G076300, Gorai.013G076400, Gorai.013G076700, Gorai.013G078200, Gorai.013G078600, Gorai.013G079500, Gorai.013G079900, Gorai.013G082600, Gorai.013G083500, Gorai.013G083900,
Gorai.013G084300, Gorai.013G084800, Gorai.013G086200, Gorai.013G086300, Gorai.013G090400, Gorai.013G091300, Gorai.013G092100, Gorai.013G092300, Gorai.013G093300, Gorai.013G093600, Gorai.013G093900, Gorai.013G094500, Gorai.013G095800, Gorai.013G107300, Gorai.013G108500, Gorai.013G109600, Gorai.013G110500, Gorai.013G116800, Gorai.013G118900, Gorai.013G120100, Gorai.013G126000, Gorai.013G127800, Gorai.013G127900, Gorai.013G129800, Gorai.013G132300,
Gorai.013G134000, Gorai.013G136800, Gorai.013G138100, Gorai.013G143800, Gorai.013G144000, Gorai.013G144100, Gorai.013G144200, Gorai.013G147400, Gorai.013G148000, Gorai.013G149200, Gorai.013G150200, Gorai.013G150600, Gorai.013G152800, Gorai.013G154400, Gorai.013G155300, Gorai.013G155700, Gorai.013G157400, Gorai.013G157500, Gorai.013G159400, Gorai.013G163400, Gorai.013G170600, Gorai.013G170700, Gorai.013G171500, Gorai.013G171800, Gorai.013G172700,
Gorai.013G177100, Gorai.013G177400, Gorai.013G178500, Gorai.013G179500, Gorai.013G182400, Gorai.013G182800, Gorai.013G192200, Gorai.013G195400, Gorai.013G195500, Gorai.013G195600, Gorai.013G197100, Gorai.013G203800, Gorai.013G205900, Gorai.013G206900, Gorai.013G208700, Gorai.013G209700, Gorai.013G210800, Gorai.013G212200, Gorai.013G212700, Gorai.013G213000, Gorai.013G213600, Gorai.013G216500, Gorai.013G217300, Gorai.013G222300, Gorai.013G223400,
Gorai.013G226300, Gorai.013G232900, Gorai.013G236000, Gorai.013G244600, Gorai.013G245900, Gorai.013G253800, Gorai.013G258300, Gorai.013G263400, Gorai.013G265400, Gorai.013G268300, Gorai.013G269400, Gorai.013G270200, Gorai.N005300, Gorai.N011200, Gorai.N013700, Gorai.N014800, Gorai.N020500, Gorai.N021100, Gorai.N021800, Gorai.N023500
